Methionine Metabolism in Algoriphagus ratkowskyi DSM 22686
Subsystem of EMBL GEMs Algoriphagus ratkowskyi DSM 22686, a genome-scale metabolic model of Algoriphagus ratkowskyi DSM 22686. It holds 19 reactions and 15 genes.
The model file names no subsystems; reactions are grouped by the subsystem or pathway that their identifiers have in BiGG, VMH, KEGG or MetaCyc, so a group may be only a fragment of its pathway.

reaction | equation | compartment | EC | gene rule | PMID
Homoserine O trans acetylase | Acetyl-CoA + L-Homoserine <-> CoA + O Acetyl L homoserine | cytosol | 2.3.1.31 | WP_086501355.1 | -
O acetylhomoserine  thiol  lyase | Hydrogen sulfide + O Acetyl L homoserine -> Acetate + H+ + L-Homocysteine | cytosol | 2.5.1.49 | WP_086501356.1 or WP_086502404.1 | -
Adenosylhomocysteinase | S-Adenosyl-L-homocysteine + H2O <-> Adenosine + L-Homocysteine | cytosol | 3.3.1.1 | WP_086501173.1 | -
Cystathionine beta synthase | L-Homocysteine + L-Serine -> L-Cystathionine + H2O | cytosol | 4.2.1.22 | WP_086500557.1 | -
Cystathionine g lyase | L-Cystathionine + H2O -> 2-Oxobutanoate + L-Cysteine + Ammonium | cytosol | 4.4.1.1 | WP_086502404.1 | -
Metb1 | L-Cysteine + O Acetyl L homoserine -> Acetate + L-Cystathionine + H+ | cytosol | 2.5.1.48 | WP_086502404.1 | -
O-succinylhomoserine lyase (L-cysteine) | L-Cysteine + O-Succinyl-L-homoserine -> L-Cystathionine + H+ + Succinate | cytosol | 2.5.1.48 | WP_086502404.1 or (WP_086500458.1 and WP_086502404.1) | -
Methionine synthase | 5-Methyltetrahydrofolate + L-Homocysteine -> H+ + L-Methionine + 5,6,7,8-Tetrahydrofolate | cytosol | 2.1.1.13 | WP_086499813.1 or WP_086503114.1 | -
Methionine adenosyltransferase | ATP + H2O + L-Methionine -> S-Adenosyl-L-methionine + Phosphate + Diphosphate | cytosol | 2.5.1.6 | WP_086499627.1 | -
Cytosine 5 methyltransferase | S-Adenosyl-L-methionine + Cytosine <-> S-Adenosyl-L-homocysteine + H+ + 5-Methylcytosine | cytosol | 2.1.1.37 | - | -
Methionine g lyase | H2O + L-Methionine -> 2-Oxobutanoate + Ammonium + Methanethiol | cytosol | 4.4.1.11 | WP_086500458.1 | -
Methionine oxidation (spontaneous) | Hydrogen peroxide + L-Methionine -> H2O + L-Methionine Sulfoxide | cytosol | - | none (spontaneous) | -
L-methionine-S-oxide reductase | L-Methionine Sulfoxide + Reduced thioredoxin -> H2O + L-Methionine + Oxidized thioredoxin | cytosol | 1.8.4.14 | WP_086501315.1 or WP_086502767.1 or (WP_086499071.1 and WP_086501177.1) or (WP_086501177.1 and WP_086501663.1) | -
Methionine oxidation 2 (spontaneous) | Hydrogen peroxide + L-Methionine -> H2O + L-methionine-R-sulfoxide | cytosol | - | none (spontaneous) | -
L-methionine-R-sulfoxide reductase | L-methionine-R-sulfoxide + Reduced thioredoxin -> H2O + L-Methionine + Oxidized thioredoxin | cytosol | 1.8.4.14 | WP_086502206.1 or WP_086502767.1 or (WP_086499071.1 and WP_086502206.1) or (WP_086501663.1 and WP_086502206.1) | -
METS | 5-Methyltetrahydrofolate + L-Homocysteine -> L-Methionine + 5,6,7,8-Tetrahydrofolate | cytosol | 2.1.1.13 | WP_086499813.1 or WP_086503114.1 | -
Homoserine O-succinyltransferase | L-Homoserine + Succinyl-CoA -> CoA + O-Succinyl-L-homoserine | cytosol | 2.3.1.46 | - | -
O-succinylhomoserine lyase (H2S) | Hydrogen sulfide + O-Succinyl-L-homoserine -> H+ + L-Homocysteine + Succinate | cytosol | 2.5.1.48 | WP_086502404.1 | -
O succinylhomoserine lyase  elimination   reversible | H2O + O-Succinyl-L-homoserine -> 2-Oxobutanoate + H+ + Ammonium + Succinate | cytosol | 4.2.99.9 | WP_086502404.1 or (WP_086500458.1 and WP_086502404.1) | -

Genes: WP_086501173.1, WP_086501356.1, WP_086502404.1, WP_086500557.1, WP_086501355.1, WP_086499627.1, WP_086500458.1, WP_086499813.1, WP_086503114.1, WP_086501315.1, WP_086502767.1, WP_086499071.1, WP_086501177.1, WP_086501663.1, WP_086502206.1